Lactobacillus amylovorus GRL1118
================================

Carbohydrate-active enzymes of this genome, by CAZy family (locus or protein name [GenBank protein]).
Taxonomy ID: 695562
Lineage: cellular organisms; Bacteria; Bacillati; Bacillota; Bacilli; Lactobacillales; Lactobacillaceae; Lactobacillus; Lactobacillus amylovorus
Glycoside Hydrolases (GH) in 31 proteins; GlycosylTransferases (GT) in 26 proteins; Carbohydrate Esterases (CE) in 1 proteins; Carbohydrate-Binding Modules (CBM) in 5 proteins

GH1
  LAB52_03600 [AEA31690.1]
  LAB52_04410 [AEA31845.1]
  LAB52_01160 [AEA31217.1]
  LAB52_04430 [AEA31849.1]
  LAB52_04355 [AEA31836.1]
GH2
  LAB52_07495 [AEA32418.1]
GH3
  LAB52_03880 [AEA31746.1]
GH4
  LAB52_08465 [AEA32610.1]
GH8
  LAB52_00580 (possible fragment) [AEA31103.1]
GH13
  LAB52_01300 [AEA31245.1]
  LAB52_07410 [AEA32401.1]
  LAB52_09205 [AEA32747.1]
  LAB52_03380 [AEA31650.1]
  LAB52_05055 (short fragment) [AEA31965.1]
GH25
  LAB52_09405 [AEA32785.1]
  LAB52_06920 [AEA32309.1]
  LAB52_05820 [AEA32101.1]
  LAB52_03045 [AEA31583.1]
GH31
  LAB52_00740 [AEA31135.1]
  LAB52_08920 [AEA32692.1]
GH32
  LAB52_01940 [AEA31371.1]
GH36
  LAB52_07415 [AEA32402.1]
GH42
  LAB52_07480 [AEA32415.1]
GH65
  LAB52_09195 [AEA32745.1]
GH73
  LAB52_00925 [AEA31170.1]
  LAB52_02690 [AEA31514.1]
GH170
  LAB52_09330 [AEA32770.1]
  LAB52_06360 (fragment) [AEA32201.1]
GT2
  LAB52_00665 [AEA31120.1]
  LAB52_07170 [AEA32359.1]
  LAB52_00575 [AEA31102.1]
  LAB52_02475 [AEA31476.1]
  LAB52_08660 [AEA32644.1]
  LAB52_08665 [AEA32645.1]
  LAB52_08675 [AEA32647.1]
  LAB52_08655 [AEA32643.1]
GT4
  LAB52_05070 [AEA31968.1]
  LAB52_02650 [AEA31506.1]
  LAB52_02175 [AEA31418.1]
  LAB52_02180 [AEA31419.1]
GT5
  LAB52_03370 (GlgA) [AEA31648.1]
GT8
  LAB52_00310 [AEA31054.1]
  LAB52_00315 [AEA31055.1]
  LAB52_00320 [AEA31056.1]
GT26
  LAB52_02645 [AEA31505.1]
GT28
  LAB52_04030 (MurG) [AEA31776.1]
GT32
  LAB52_02680 [AEA31512.1]
GT35
  LAB52_03375 [AEA31649.1]
GT51
  LAB52_05910 [AEA32119.1]
  LAB52_07985 [AEA32516.1]
GT111
  LAB52_08670 [AEA32646.1]
GT119
  LAB52_04155 [AEA31801.1]
  LAB52_03875 [AEA31745.1]
GT122
  LAB52_08645 [AEA32641.1]
CE9
  LAB52_00745 [AEA31136.1]
CBM34+GH13
  LAB52_09200 [AEA32746.1]
CBM41+CBM48+GH13
  LAB52_02440 [AEA31469.1]
CBM48+GH13
  LAB52_03355 [AEA31645.1]
CBM50
  LAB52_04820 [AEA31920.1]